L-Nδ-acetylornithine biosynthesis

Organism: Lactuca sativa
Source: LettuceCyc enzyme list, placed on PMN pathways by enzyme name (computationally predicted pathway/genome database)

Reactions in order:
1. L-glutamate + ATP => γ-L-glutamyl 5-phosphate + ADP (EC 2.7.2.11; GLUTKIN-RXN)
   enzyme: glutamate 5-kinase, encoded by LSAT_1_V5_GN_2_117820, LSAT_1_V5_GN_4_87120, LSAT_1_V5_GN_3_58100, LSAT_1_V5_GN_9_63480, LSAT_1_V5_GN_8_14780, LSAT_1_V5_GN_8_14760, LSAT_1_V5_GN_8_84340
2. γ-L-glutamyl 5-phosphate + NADPH + H+ => L-glutamate 5-semialdehyde + phosphate + NADP+ (EC 1.2.1.41; GLUTSEMIALDEHYDROG-RXN)
   enzyme: glutamate-5-semialdehyde dehydrogenase, encoded by LSAT_1_V5_GN_2_117820, LSAT_1_V5_GN_4_87120, LSAT_1_V5_GN_3_58100, LSAT_1_V5_GN_9_63480, LSAT_1_V5_GN_8_14780, LSAT_1_V5_GN_8_14760, LSAT_1_V5_GN_8_84340
3. an electron-transfer quinone + L-proline [in] => an electron-transfer quinol + H+ [in] + (S)-1-pyrroline-5-carboxylate [in] (EC 1.5.5.2; RXN-14903; location: inner membrane (sensu Gram-negative Bacteria))
   enzyme: proline dehydrogenase, encoded by LSAT_1_V5_GN_2_86240, LSAT_1_V5_GN_3_94760, LSAT_1_V5_GN_4_175400
4. H+ + H2O + (S)-1-pyrroline-5-carboxylate <=> L-glutamate 5-semialdehyde (SPONTPRO-RXN; spontaneous)
5. L-glutamate + L-glutamate 5-semialdehyde => L-ornithine + 2-oxoglutarate (EC 2.6.1.13; ORNITHINE-GLU-AMINOTRANSFERASE-RXN)
   enzyme: ornithine aminotransferase, encoded by LSAT_1_V5_GN_3_117901, LSAT_1_V5_GN_4_29681
   follows step 2
6. H2O + L-arginine => urea + L-ornithine (EC 3.5.3.1; ARGINASE-RXN)
   enzyme: arginase, encoded by LSAT_1_V5_GN_4_43080
7. L-ornithine => L-Nδ-acetylornithine (EC 2.3.1; RXN-12667)
   no enzyme is linked to this step in the database
   follows step 5

Genes (13): LSAT_1_V5_GN_2_117820, LSAT_1_V5_GN_4_87120, LSAT_1_V5_GN_3_58100, LSAT_1_V5_GN_9_63480, LSAT_1_V5_GN_8_14780, LSAT_1_V5_GN_8_14760, LSAT_1_V5_GN_8_84340, LSAT_1_V5_GN_2_86240, LSAT_1_V5_GN_3_94760, LSAT_1_V5_GN_4_175400, LSAT_1_V5_GN_3_117901, LSAT_1_V5_GN_4_29681, LSAT_1_V5_GN_4_43080

Identifier: PWY-6922
Synonyms: L-N5-acetylornithine biosynthesis; Nδ-acetyl-L-ornithine biosynthesis; L-N-delta-acetylornithine biosynthesis; L-N-delta-acetylornithine biosynthesis; Nδ-acetyl-L-ornithine biosynthesis; L-N5-acetylornithine biosynthesis
Pathway class: L-Ornithine Biosynthesis
Evidence in the reference record: experimental
References: PMID 21917546

Summary (from the reference record of this pathway):
General Background Plants produce a number of non-standard amino acids that are not incorporated into proteins, including L-Nδ-acetylornithine [PMID 11354600, 12720365, 21917546]. Although some of these amino acids participate in primary metabolism, others may play a role in plant defense by directly causing harm to the attacking pathogen or herbivore or by making nitrogen less available to it (see refs in [PMID 21917546]). Elevated levels of L-Nδ-acetylornithine are produced in response to attack by several different insects, as well as the volatile phytohormone methyl jasmonate (MeJA) in Arabidopsis, and this compound can be detected in phloem exudates. L-Nδ-acetylornithine appears to act as a defense compound against phloem-feeding herbivores in Arabidopsis thaliana col where its effects may be both direct and indirect [PMID 21917546]. L-Nδ-acetylornithine has been detected in a number of different plants, including 25 ecotypes of Arabidopsis thaliana col. Within its larger taxonomic family, the Brassicaceae, this compound was also detected in Arabidopsis shokei, Arabidopsis suecica, Capsella rubella and Boechera stricta but it was not found in at least nine other related species that were tested including Brassica oleracea, Camelina sativa, and Thellungiella salsuginea [PMID 21917546]. However, L-Nδ-acetylornithine has been reported to exist in a number of other non-Brassicaceae plant species including Corydalis ochotensis, Asplenium nidus, Bistorta bistortoides and in the seeds of legumes such as Medicago truncatula, but its presence in other species, including several grasses, remains controversial [PMID 11809451, 21917546]. Outside of plants, L-Nδ-acetylornithine has been detected in mushrooms and in sea cucumber, but it is unclear how this non-standard amino acid is produced in these organisms. About This Pathway L-Nδ-acetylornithine can be produced from at least three different amino acids, namely, proline, arginine, and glutamate, based on radiotracer studies. It is likely that these are first transformed into the non-standard amino acid L-ornithine before they are acetylated by NATA1 [PMID 21917546]. Up-regulation of the flux through this pathway in Arabidopsis thaliana col appears to be regulated, at least in part, through changes in NATA1 transcript levels since stimuli such as MeJA and insect herbivory appear to cause increased levels of NATA1 expression followed by increased levels of L-Nδ-acetylornithine. There is evidence that L-Nδ-acetylornithine must also be broken down in Arabidopsis, but the catabolic pathway has not been uncovered to date [PMID 21917546].
